L-fucose degradation in Actinobacillus lignieresii

Class: Carbohydrate degradation. Proteins placed by automatic annotation (unreviewed entries).

Sub-pathway: L-lactaldehyde and glycerone phosphate from L-fucose
Step 1 of 3: L-fucose isomerase (EC 5.3.1.25). Genes: fucI (NCTC4191_01868, A0A380U2F7)
  L-fucose = L-fuculose [RHEA:17233]
Step 2 of 3: L-fuculokinase (EC 2.7.1.51). Genes: fucK (NCTC4191_01869, A0A380U4U7)
  L-fuculose + ATP = L-fuculose 1-phosphate + ADP + H(+) [RHEA:12376]
Step 3 of 3: L-fuculose-phosphate aldolase (EC 4.1.2.17). Genes: fucA (NCTC4191_01871, A0A380U442)
  L-fuculose 1-phosphate = (S)-lactaldehyde + dihydroxyacetone phosphate [RHEA:12933]
